Lipopolysaccharide biosynthesis in Algibacter pectinivorans

Class: Bacterial outer membrane biogenesis. Proteins placed by automatic annotation (unreviewed entries).

Member: 3-deoxy-8-phosphooctulonate synthase (EC 2.5.1.55). Genes: SAMN04487987_105228 (A0A1I1Q694)
  D-arabinose 5-phosphate + phosphoenolpyruvate + H2O = 3-deoxy-alpha-D-manno-2-octulosonate-8-phosphate + phosphate [RHEA:14053]
